GMP biosynthesis in Desulfuribacillus stibiiarsenatis

Class: Purine metabolism. Proteins placed by automatic annotation (unreviewed entries).

Sub-pathway: GMP from XMP (L-Gln route)
Step 1 of 1: GMP synthase (glutamine-hydrolyzing) (EC 6.3.5.2). Genes: guaA (BHU72_06245, A0A1E5L5H8)
  XMP + L-glutamine + ATP + H2O = GMP + L-glutamate + AMP + diphosphate + 2 H(+) [RHEA:11680]
